Protein homeostasis > ubiquitin-proteasome system > ubiquitin-fold protein deconjugation > ubiquitin deconjugation > UBP deubiquitinase activities > deubiquitinase (UBP1-2)
Saccharum spontaneum, MapMan bin assignment (PLAZA 5.0)

Identifier: 19.2.3.1.1.1
Parent bin: Protein homeostasis > ubiquitin-proteasome system > ubiquitin-fold protein deconjugation > ubiquitin deconjugation > UBP deubiquitinase activities

Genes assigned to this bin (8):
- Sspon.02G0010840-1A
- Sspon.06G0003130-1A
- Sspon.06G0003130-1P
- Sspon.06G0003130-3D
- Sspon.02G0010840-2B
- Sspon.02G0010840-4D
- Sspon.06G0003130-2C
- Sspon.06G0002570-2C
